Organism: Nesterenkonia sphaerica. Proteins placed by automatic annotation (unreviewed entries).

Sub-pathway: L-serine from 3-phospho-D-glycerate
Step 1 of 3: phosphoglycerate dehydrogenase (EC 1.1.1.95); 2-oxoglutarate reductase (EC 1.1.1.399). Genes: FEF27_04625 (A0A5R9AHY1)
  (2R)-3-phosphoglycerate + NAD(+) = 3-phosphooxypyruvate + NADH + H(+) [RHEA:12641]
  (R)-2-hydroxyglutarate + NAD(+) = 2-oxoglutarate + NADH + H(+) [RHEA:49612]
Step 2 of 3: phosphoserine transaminase (EC 2.6.1.52). Genes: FEF27_09935 (A0A5R9A5W3)
  O-phospho-L-serine + 2-oxoglutarate = 3-phosphooxypyruvate + L-glutamate [RHEA:14329]
  4-(phosphooxy)-L-threonine + 2-oxoglutarate = (R)-3-hydroxy-2-oxo-4-phosphooxybutanoate + L-glutamate [RHEA:16573]
Step 3 of 3: phosphoserine phosphatase (EC 3.1.3.3). Genes: serB (FEF27_08205, A0A5R9A962)
  O-phospho-D-serine + H2O = D-serine + phosphate [RHEA:24873]
  O-phospho-L-serine + H2O = L-serine + phosphate [RHEA:21208]

Pathway: L-serine biosynthesis (amino-acid biosynthesis) in Nesterenkonia sphaerica.
